One subsystem of EMBL GEMs Cupriavidus basilensis 4G11, a genome-scale metabolic model of Cupriavidus basilensis 4G11: 137 reactions and 137 genes.
The model file names no subsystems; reactions are grouped by the subsystem or pathway that their identifiers have in BiGG, VMH, KEGG or MetaCyc, so a group may be only a fragment of its pathway.

1. 4-amino-4-deoxychorismate synthase, EC 2.6.1.85
   Chorismate + L-Glutamine => 4-amino-4-deoxychorismate + L-Glutamate  (cytosol)
   Genes: WP_052494684.1

2. 4-aminobenzoate synthase, EC 4.1.3.38
   4-amino-4-deoxychorismate => 4-Aminobenzoate + H+ + Pyruvate  (cytosol)
   Genes: WP_043346557.1 or WP_052494684.1

3. Dihydropteroate synthase, EC 2.5.1.15
   4-Aminobenzoate + 6-hydroxymethyl-dihydropterin pyrophosphate => Dihydropteroate + Diphosphate  (cytosol)
   Genes: WP_043352070.1

4. Dihydrofolate synthase, EC 6.3.2.17
   ATP + Dihydropteroate + L-Glutamate => ADP + 7,8-Dihydrofolate + H+ + Phosphate  (cytosol)
   Genes: WP_043347983.1

5. Dihydrofolate reductase, EC 1.5.1.3
   7,8-Dihydrofolate + H+ + NADPH <=> NADP+ + 5,6,7,8-Tetrahydrofolate  (cytosol)
   Genes: WP_043348180.1

6. 1-deoxy-D-xylulose 5-phosphate synthase, EC 2.2.1.7
   Glyceraldehyde 3-phosphate + H+ + Pyruvate => CO2 + 1-deoxy-D-xylulose 5-phosphate  (cytosol)
   Genes: WP_043348292.1

7. 1-deoxy-D-xylulose reductoisomerase, EC 1.1.1.267
   1-deoxy-D-xylulose 5-phosphate + H+ + NADPH => 2-C-methyl-D-erythritol 4-phosphate + NADP+  (cytosol)
   Genes: WP_043346942.1

8. 2-C-methyl-D-erythritol 4-phosphate cytidylyltransferase, EC 2.7.7.60
   2-C-methyl-D-erythritol 4-phosphate + CTP + H+ => 4-(cytidine 5'-diphospho)-2-C-methyl-D-erythritol + Diphosphate  (cytosol)
   Genes: WP_082054990.1

9. 4-(cytidine 5'-diphospho)-2-C-methyl-D-erythritol kinase, EC 2.7.1.148
   4-(cytidine 5'-diphospho)-2-C-methyl-D-erythritol + ATP => 2-phospho-4-(cytidine 5'-diphospho)-2-C-methyl-D-erythritol + ADP + H+  (cytosol)
   Genes: WP_043343414.1

10. 2-C-methyl-D-erythritol 2,4-cyclodiphosphate synthase, EC 4.6.1.12
   2-phospho-4-(cytidine 5'-diphospho)-2-C-methyl-D-erythritol => 2-C-methyl-D-erythritol 2,4-cyclodiphosphate + CMP  (cytosol)
   Genes: WP_043345411.1

11. 2C-methyl-D-erythritol 2,4 cyclodiphosphate dehydratase
   2-C-methyl-D-erythritol 2,4-cyclodiphosphate + NADH => 1-hydroxy-2-methyl-2-(E)-butenyl 4-diphosphate + H2O + NAD+  (cytosol)
   Genes: WP_043347462.1 or WP_043352796.1

12. 1-hydroxy-2-methyl-2-(E)-butenyl 4-diphosphate reductase (dmpp), EC 1.17.1.2
   H+ + 1-hydroxy-2-methyl-2-(E)-butenyl 4-diphosphate + NADH => Dimethylallyl diphosphate + H2O + NAD+  (cytosol)
   Genes: rpsA [WP_006158411_1] or WP_043349272.1

13. Dimethylallyltranstransferase, EC 2.5.1.1
   Dimethylallyl diphosphate + Isopentenyl diphosphate => Geranyl diphosphate + Diphosphate  (cytosol)
   Genes: WP_043348295.1

14. Geranyltranstransferase, EC 2.5.1.10
   Geranyl diphosphate + Isopentenyl diphosphate => Farnesyl diphosphate + Diphosphate  (cytosol)
   Genes: WP_043345431.1 or WP_043348295.1

15. Heme O synthase, EC 2.5.1.-
   Farnesyl diphosphate + H2O + Protoheme => Heme O + Diphosphate  (cytosol)
   Genes: F7R26_RS02145 [WP_043343375_1]

16. Octaprenyl pyrophosphate synthase, EC 2.5.1.90
   Farnesyl diphosphate + 5 Isopentenyl diphosphate => All-trans-Octaprenyl diphosphate + 5 Diphosphate  (cytosol)
   Genes: WP_052494691.1

17. 1,4-dihydroxy-2-naphthoate octaprenyltransferase
   1,4-Dihydroxy-2-naphthoate + All-trans-Octaprenyl diphosphate => 2-Demethylmenaquinone 8 + CO2 + H+ + Diphosphate  (cytosol)

18. S-adenosylmethione:2-demethylmenaquinone methyltransferase
   2-Demethylmenaquinone 8 + S-Adenosyl-L-methionine => S-Adenosyl-L-homocysteine + H+ + Menaquinone 8  (cytosol)
   Genes: WP_043343575.1 or WP_043347086.1

19. L-aspartate oxidase
   L-Aspartate + Menaquinone 8 => H+ + Iminoaspartate + Menaquinol 8  (cytosol)
   Genes: WP_043349281.1 or WP_043357789.1

20. Quinolinate synthase, EC 2.5.1.72
   Dihydroxyacetone phosphate + Iminoaspartate => 2 H2O + Phosphate + Quinolinate  (cytosol)
   Genes: WP_043349284.1

21. Nicotinate-nucleotide diphosphorylase (carboxylating), EC 2.4.2.19
   2 H+ + 5-Phospho-alpha-D-ribose 1-diphosphate + Quinolinate => CO2 + Nicotinate D-ribonucleotide + Diphosphate  (cytosol)
   Genes: WP_043352766.1 or WP_052494680.1

22. Hydroxybenzoate octaprenyltransferase, EC 2.5.1.39
   4-Hydroxybenzoate + All-trans-Octaprenyl diphosphate => 3-Octaprenyl-4-hydroxybenzoate + Diphosphate  (cytosol)
   Genes: WP_052494817.1

23. Octaprenyl-hydroxybenzoate decarboxylase, EC 4.1.1.98
   3-Octaprenyl-4-hydroxybenzoate + H+ => 2-Octaprenylphenol + CO2  (cytosol)
   Genes: WP_043348588.1 or WP_043355433.1 or WP_052495077.1 or (WP_043348588.1 and WP_043355433.1)

24. 2-Octaprenylphenol hydroxylase
   2-Octaprenylphenol + 0.5 O2 => 2-Octaprenyl-6-hydroxyphenol  (cytosol)
   Genes: WP_043343580.1

25. Undecaprenyl diphosphate synthase, EC 2.5.1, 2.5.1.31, 2.5.1.
   Farnesyl diphosphate + 8 Isopentenyl diphosphate => 8 Diphosphate + Undecaprenyl diphosphate  (cytosol)
   Genes: WP_043351978.1

26. 1-hydroxy-2-methyl-2-(E)-butenyl 4-diphosphate reductase (ipdp), EC 1.17.1.2
   H+ + 1-hydroxy-2-methyl-2-(E)-butenyl 4-diphosphate + NADH => H2O + Isopentenyl diphosphate + NAD+  (cytosol)
   Genes: rpsA [WP_006158411_1] or WP_043349272.1

27. Pyridoxine 5'-phosphate synthase
   1-deoxy-D-xylulose 5-phosphate + NAD+ + O-Phospho-4-hydroxy-L-threonine => CO2 + H+ + 2 H2O + NADH + Pyridoxine 5'-phosphate + Phosphate  (cytosol)
   Genes: WP_043343755.1 and WP_043347849.1

28. Pyridoxine 5'-phosphate oxidase, EC 1.4.3.5
   O2 + Pyridoxine 5'-phosphate => Hydrogen peroxide + Pyridoxal 5'-phosphate  (cytosol)
   Genes: WP_043348454.1

29. D-alanine transaminase
   D-Alanine + Pyridoxal 5'-phosphate => Pyridoxamine 5'-phosphate + Pyruvate  (cytosol)
   Genes: WP_043348535.1

30. Hypothetical enyme, EC 3.1.3.74
   H2O + Pyridoxamine 5'-phosphate => Phosphate + Pyridoxamine  (cytosol)

31. Pyridoxamine 5'-phosphate oxidase, EC 1.4.3.5
   H2O + O2 + Pyridoxamine 5'-phosphate => Hydrogen peroxide + Ammonium + Pyridoxal 5'-phosphate  (cytosol)
   Genes: WP_043348454.1

32. Alanine transaminase
   L-Alanine + Pyridoxal 5'-phosphate => Pyridoxamine 5'-phosphate + Pyruvate  (cytosol)
   Genes: WP_043348535.1

33. Thiazole phosphate synthesis
   ATP + L-Cysteine + 1-deoxy-D-xylulose 5-phosphate + L-Tyrosine => 4-Methyl-5-(2-phosphoethyl)-thiazole + L-Alanine + AMP + CO2 + H+ + H2O + Diphosphate + 4-Hydroxy-benzyl alcohol  (cytosol)
   Genes: F7R26_RS01500 [WP_043343126_1] or WP_043349586.1

34. Thiamine-phosphate diphosphorylase, EC 2.5.1.3
   2-Methyl-4-amino-5-hydroxymethylpyrimidine diphosphate + 4-Methyl-5-(2-phosphoethyl)-thiazole + H+ => Diphosphate + Thiamin monophosphate  (cytosol)
   Genes: WP_043343128.1 or WP_043343151.1

35. Thiamine-phosphate kinase, EC 2.7.4.16
   ATP + Thiamin monophosphate => ADP + Thiamine diphosphate  (cytosol)
   Genes: WP_043349586.1 or WP_043356202.1

36. Gamma-glutamylcysteine synthetase, EC 6.3.2.2
   ATP + L-Cysteine + L-Glutamate => ADP + Gamma-L-Glutamyl-L-cysteine + H+ + Phosphate  (cytosol)

37. Glutathione synthetase, EC 6.3.2.3
   ATP + Gamma-L-Glutamyl-L-cysteine + Glycine => ADP + Reduced glutathione + H+ + Phosphate  (cytosol)
   Genes: WP_043343310.1

38. Formaldehyde glutathione ligase (spontaneous), EC 4.4.1.22
   Formaldehyde + Reduced glutathione <=> Hydroxymethylglutathione  (cytosol)
   Genes: none (spontaneous)

39. Formaldehyde dehydrogenase, EC 1.1.1, 1.1.1.284
   Hydroxymethylglutathione + NAD+ <=> S-Formylglutathione + H+ + NADH  (cytosol)
   Genes: WP_043354175.1

40. S-Formylglutathione hydralase, EC 3.1.2.12
   S-Formylglutathione + H2O => Formate + Reduced glutathione + H+  (cytosol)
   Genes: WP_043354962.1

41. Glutathione oxidoreductase, EC 1.8.1.7
   Oxidized glutathione + H+ + NADPH <=> 2 Reduced glutathione + NADP+  (cytosol)
   Genes: WP_043350980.1

42. Glutamyl-tRNA synthetase, EC 6.1.1.24
   ATP + L-Glutamate + TRNA (Glu) => AMP + L-Glutamyl-tRNA(Glu) + Diphosphate  (cytosol)
   Genes: WP_043347543.1

43. Glutamyl-tRNA reductase, EC 1.2.1.70
   L-Glutamyl-tRNA(Glu) + H+ + NADPH => L-Glutamate 1-semialdehyde + NADP+ + TRNA (Glu)  (cytosol)
   Genes: WP_043352352.1

44. Glutamate-1-semialdehyde aminotransferase, EC 5.4.3.8
   L-Glutamate 1-semialdehyde <=> 5-Amino-4-oxopentanoate  (cytosol)
   Genes: WP_043344414.1 or WP_043352207.1

45. Porphobilinogen synthase, EC 4.2.1.24
   2 5-Amino-4-oxopentanoate => H+ + 2 H2O + Porphobilinogen  (cytosol)
   Genes: WP_043350327.1

46. Hydroxymethylbilane synthase, EC 4.3.1.8
   H2O + 4 Porphobilinogen => Hydroxymethylbilane + 4 Ammonium  (cytosol)
   Genes: WP_043348733.1

47. Uroporphyrinogen-III synthase, EC 4.2.1.75
   Hydroxymethylbilane => H2O + Uroporphyrinogen III  (cytosol)
   Genes: WP_043348910.1

48. Uroporphyrinogen methyltransferase, EC 2.1.1.107
   2 S-Adenosyl-L-methionine + Uroporphyrinogen III => 2 S-Adenosyl-L-homocysteine + Dihydrosirohydrochlorin + H+  (cytosol)
   Genes: WP_043348730.1 or WP_043348910.1

49. Sirohydrochlorin dehydrogenase (NAD), EC 1.3.1.76
   Dihydrosirohydrochlorin + NAD+ => H+ + NADH + Sirohydrochlorin  (cytosol)
   Genes: WP_043348910.1

50. Sirohydrochlorin ferrochelatase, EC 4.99.1.4
   Fe2+ + Sirohydrochlorin => 3 H+ + Siroheme  (cytosol)
   Genes: WP_043348910.1

51. Uroporphyrinogen decarboxylase (uroporphyrinogen III), EC 4.1.1.37
   4 H+ + Uroporphyrinogen III => 4 CO2 + Coproporphyrinogen III  (cytosol)
   Genes: WP_043350749.1

52. Coproporphyrinogen oxidase (O2 required), EC 1.3.3.3
   Coproporphyrinogen III + 2 H+ + O2 => 2 CO2 + 2 H2O + Protoporphyrinogen IX  (cytosol)
   Genes: WP_043344557.1

53. Protoporphyrinogen oxidase (aerobic), EC 1.3.3.4
   1.5 O2 + Protoporphyrinogen IX => 3 H2O + Protoporphyrin  (cytosol)
   Genes: WP_043349546.1 or WP_043350023.1 or WP_043355115.1

54. Ferrochelatase, EC 4.99.1.1
   Fe2+ + Protoporphyrin => 2 H+ + Protoheme  (cytosol)
   Genes: WP_043344858.1

55. Oxygen Independent coproporphyrinogen-III oxidase, EC 1.3.99.22
   2 S-Adenosyl-L-methionine + Coproporphyrinogen III => 2 CO2 + 2 5'-Deoxyadenosine + 2 L-Methionine + Protoporphyrinogen IX  (cytosol)
   Genes: WP_043344594.1 or WP_043352455.1

56. 5'-deoxyadenosine nuclosidase
   5'-Deoxyadenosine + H2O => 5'-deoxyribose + Adenine  (cytosol)
   Genes: WP_043350013.1

57. O-Phospho-4-hydroxy-L-threonine:2-oxoglutarate aminotransferase, EC 2.6.1.52
   L-Glutamate + 2-Oxo-3-hydroxy-4-phosphobutanoate <=> 2-Oxoglutarate + O-Phospho-4-hydroxy-L-threonine  (cytosol)
   Genes: WP_043344478.1

58. S-adenosylmethione:2-demthylmenaquinole methyltransferase (menaquinone 8), EC 2.1.1.163
   2-Demethylmenaquinol 8 + S-Adenosyl-L-methionine => S-Adenosyl-L-homocysteine + H+ + Menaquinol 8  (cytosol)
   Genes: WP_043343575.1

59. 4-amino-2-methyl-5-phosphomethylpyrimidine synthetase
   5-amino-1-(5-phospho-D-ribosyl)imidazole + H2O => 4-Amino-2-methyl-5-phosphomethylpyrimidine + 2 Formate + 4 H+  (cytosol)
   Genes: WP_043343119.1

60. Phosphomethylpyrimidine kinase, EC 2.7.4.7
   4-Amino-2-methyl-5-phosphomethylpyrimidine + ATP => 2-Methyl-4-amino-5-hydroxymethylpyrimidine diphosphate + ADP  (cytosol)
   Genes: WP_043343151.1

61. 4-amino-2-methyl-5-phosphomethylpyrimidine synthetase
   5-amino-1-(5-phospho-D-ribosyl)imidazole + H2O + NAD+ => 4-Amino-2-methyl-5-phosphomethylpyrimidine + 2 Formate + 3 H+ + NADH  (cytosol)
   Genes: WP_043343119.1

62. Aspartate 1-decarboxylase, EC 4.1.1.15
   L-Aspartate + H+ => Beta-Alanine + CO2  (cytosol)
   Genes: WP_043351884.1 or WP_082054930.1

63. Pantothenate synthase, EC 6.3.2.1
   Beta-Alanine + ATP + (R)-Pantoate => AMP + H+ + (R)-Pantothenate + Diphosphate  (cytosol)
   Genes: WP_043348819.1

64. Pantothenate kinase, EC 2.7.1.33
   ATP + (R)-Pantothenate => D-4'-Phosphopantothenate + ADP + H+  (cytosol)
   Genes: WP_043342833.1

65. Phosphopantothenate-cysteine ligase, EC 6.3.2.5
   D-4'-Phosphopantothenate + CTP + L-Cysteine => N-((R)-4-Phosphopantothenoyl)-L-cysteine + CMP + H+ + Diphosphate  (cytosol)
   Genes: WP_043349313.1

66. Phosphopantothenoylcysteine decarboxylase, EC 4.1.1.36
   N-((R)-4-Phosphopantothenoyl)-L-cysteine + H+ => CO2 + Pantetheine 4'-phosphate  (cytosol)
   Genes: WP_043349313.1

67. Pantetheine-phosphate adenylyltransferase, EC 2.7.7.3
   ATP + H+ + Pantetheine 4'-phosphate => Dephospho-CoA + Diphosphate  (cytosol)
   Genes: coaD [WP_043343402_1]

68. Dephospho-CoA kinase, EC 2.7.1.24
   ATP + Dephospho-CoA => ADP + CoA + H+  (cytosol)
   Genes: WP_043349760.1

69. L-aspartate oxidase
   L-Aspartate + Ubiquinone-8 => H+ + Iminoaspartate + Ubiquinol-8  (cytosol)
   Genes: WP_043349281.1 or WP_043357789.1

70. L-aspartate oxidase, EC 1.5.99
   L-Aspartate + Fumarate => H+ + Iminoaspartate + Succinate  (cytosol)
   Genes: WP_043349281.1 or WP_043357789.1

71. L-aspartate oxidase, EC 1.4.3.16
   L-Aspartate + O2 => H+ + Hydrogen peroxide + Iminoaspartate  (cytosol)
   Genes: WP_043349281.1 or WP_043357789.1

72. Biotin synthase (ala-L producing)
   L-Cysteine + Dethiobiotin => L-Alanine + Biotin + 2 H+  (cytosol)
   Genes: WP_043342973.1

73. Biotin synthase, EC 2.8.1.6
   Dethiobiotin + 2 Sulfur <=> Biotin + Hydrogen sulfide  (cytosol)

74. Biotin synthase, EC 2.8.1.6
   S-Adenosyl-L-methionine + Dethiobiotin + Sulfur => Biotin + 5'-Deoxyadenosine + H+ + L-Methionine  (cytosol)
   Genes: WP_043342973.1

75. Cyclic pyranopterin monophosphate synthase, EC 4.1.99.18
   GTP + H2O => Cyclic pyranopterin monophosphate + Diphosphate  (cytosol)

76. Molybdopterin synthase
   Cyclic pyranopterin monophosphate + Cu2+ + 2 MoaD Protein with thiocarboxylate => 5 H+ + 2 MoaD Protein with carboxylate + Molybdopterin  (cytosol)
   Genes: moaD [WP_043347211_1] and WP_052494618.1

77. Molybdopterin synthase sulfurylase
   ATP + H+ + MoaD Protein with carboxylate => MoaD Protein with bound AMP + Diphosphate  (cytosol)
   Genes: WP_043343326.1

78. MoaD sulfuration (nadh, assumed)
   IscS with bound sulfur + MoaD Protein with bound AMP + NADH => AMP + IscS sulfur acceptor protein + MoaD Protein with thiocarboxylate + NAD+  (cytosol)
   Genes: WP_043344887.1 and moaD [WP_043347211_1]

79. ISC Cysteine desulfuration
   L-Cysteine + IscS sulfur acceptor protein => L-Alanine + IscS with bound sulfur  (cytosol)
   Genes: WP_043344887.1

80. ISC [2Fe-2S] regeneration
   [2Fe-1S] desulfurated iron-sulfur cluster + IscS with bound sulfur + IscU scaffold protein => 4 H+ + IscS sulfur acceptor protein + IscU with bound [2Fe-2S] cluster  (cytosol)
   Genes: iscU [WP_006160178_1] and WP_043344887.1

81. ISC [2Fe-2S] Synthesis II
   FADH2 + 2 Fe2+ + 2 IscS with bound sulfur + IscU with bound [2Fe-2S] cluster => FAD + 6 H+ + 2 IscS sulfur acceptor protein + IscU with two bound [2Fe-2S] clusters  (cytosol)
   Genes: iscU [WP_006160178_1] and WP_043344887.1 and WP_043350301.1

82. ISC [4Fe-4S] Reduction
   FADH2 + 2 H+ + IscU with two bound [2Fe-2S] clusters => FAD + IscU with bound [4Fe-4S] cluster  (cytosol)
   Genes: iscU [WP_006160178_1]

83. ISC [4Fe-4S] Transfer
   4 H+ + IscU with bound [4Fe-4S] cluster => [4Fe-4S] iron-sulfur cluster + IscU scaffold protein  (cytosol)
   Genes: iscU [WP_006160178_1] and iscA [WP_017229301_1]

84. Iron-sulfur cluster damage (peroxide, spontaneous)
   2 [4Fe-4S] iron-sulfur cluster + 2 H+ + Hydrogen peroxide => 2 [3Fe-4S] damaged iron-sulfur cluster + 2 Fe3+ + 2 H2O  (cytosol)
   Genes: none (spontaneous)

85. Iron-sulfur cluster repair
   [3Fe-4S] damaged iron-sulfur cluster + Fe2+ => [4Fe-4S] iron-sulfur cluster  (cytosol)
   Genes: WP_043345856.1

86. Iron-sulfur cluster damage (nitrous oxide, spontaneous)
   2 [4Fe-4S] iron-sulfur cluster + 2 H+ + 2 Nitric oxide => 2 [3Fe-4S] damaged iron-sulfur cluster + 2 Fe3+ + H2O + Nitrous oxide  (cytosol)
   Genes: none (spontaneous)

87. Lipoate synthase
   [4Fe-4S] iron-sulfur cluster + 2 S-Adenosyl-L-methionine + H+ + NAD+ + Octanoate (protein bound) => [2Fe-2S] iron-sulfur cluster + 2 5'-Deoxyadenosine + 2 Fe2+ + Lipoate (protein bound) + 2 L-Methionine + NADH  (cytosol)
   Genes: WP_043342804.1

88. Biotin synthase
   [2Fe-2S] iron-sulfur cluster + S-Adenosyl-L-methionine + Dethiobiotin => [2Fe-1S] desulfurated iron-sulfur cluster + Biotin + 5'-Deoxyadenosine + H+ + L-Methionine  (cytosol)
   Genes: WP_043342973.1

89. ISC [2Fe-2S] Transfer
   4 H+ + IscU with bound [2Fe-2S] cluster => [2Fe-2S] iron-sulfur cluster + IscU scaffold protein  (cytosol)
   Genes: iscU [WP_006160178_1] and iscA [WP_017229301_1]

90. Molybdopterin adenylyltransferase, EC 2.7.7.75
   ATP + H+ + Molybdopterin => Adenylated molybdopterin + Diphosphate  (cytosol)
   Genes: WP_082054906.1

91. Bis-molybdenum cofactor synthase
   Molybdenum cofactor + Adenylated molybdopterin => AMP + Bis-molybdenum cofactor + Cu2+  (cytosol)
   Genes: WP_043347929.1

92. Bis-molybdopterin guanine dinucleotide synthase (single GDP)
   Bis-molybdenum cofactor + GTP + H+ => Bis-molybdopterin mono-guanine dinucleotide + Diphosphate  (cytosol)
   Genes: WP_043347927.1 or WP_043348761.1 or WP_043351233.1 or (WP_043345842.1 and WP_043347927.1)

93. Bis-molybdopterin guanine dinucleotide synthase
   Bis-molybdopterin mono-guanine dinucleotide + GTP + H+ => Bis-molybdopterin guanine dinucleotide + Diphosphate  (cytosol)
   Genes: WP_043347927.1 or WP_043348761.1 or WP_043351233.1 or (WP_043345842.1 and WP_043347927.1)

94. Molybdenum cofactor synthase
   2 H+ + Molybdate + Adenylated molybdopterin => AMP + Cu2+ + H2O + Molybdenum cofactor  (cytosol)
   Genes: WP_043347929.1

95. 3,4-Dihydroxy-2-butanone-4-phosphate synthase, EC 4.1.99.12
   D-Ribulose 5-phosphate => 3,4-dihydroxy-2-butanone 4-phosphate + Formate + H+  (cytosol)
   Genes: ribBA [WP_043348572_1] or WP_043355124.1 or F7R26_RS27360 [WP_043355607_1]

96. Riboflavin synthase, EC 2.5.1.78
   4-(1-D-Ribitylamino)-5-aminouracil + 3,4-dihydroxy-2-butanone 4-phosphate => 6,7-Dimethyl-8-(1-D-ribityl)lumazine + 2 H2O + Phosphate  (cytosol)
   Genes: WP_043348576.1

97. Riboflavin synthase, EC 2.5.1.9
   2 6,7-Dimethyl-8-(1-D-ribityl)lumazine => 4-(1-D-Ribitylamino)-5-aminouracil + Riboflavin  (cytosol)
   Genes: WP_043348570.1 or WP_043348576.1

98. Riboflavin kinase, EC 2.7.1.26
   ATP + Riboflavin => ADP + FMN + H+  (cytosol)
   Genes: WP_043342959.1 or WP_043352294.1

99. FMN adenylyltransferase, EC 2.7.7.2
   ATP + FMN + H+ => FAD + Diphosphate  (cytosol)
   Genes: WP_043352294.1

100. FMN reductase, EC 1.5.1.42
   FMN + H+ + NADH => Reduced FMN + NAD+  (cytosol)
   Genes: WP_043352043.1 or WP_043353689.1 or WP_043355473.1

101. FMN reductase, EC 1.5.1.39
   FMN + H+ + NADPH => Reduced FMN + NADP+  (cytosol)
   Genes: WP_043352043.1 or WP_043355473.1

102. 1,4-dihydroxy-2-napthoyl-CoA synthase
   H+ + O-Succinylbenzoyl-CoA => 1,4-dihydroxy-2-napthoyl-CoA + H2O  (cytosol)
   Genes: badI [WP_043353513_1]

103. 1,4-dihydroxy-2-napthoyl-CoA thioesterase
   1,4-dihydroxy-2-napthoyl-CoA + H2O => CoA + 1,4-Dihydroxy-2-naphthoate + H+  (cytosol)
   Genes: ybgC [WP_043352192_1]

104. Erythrose 4-phosphate dehydrogenase, EC 1.2.1.72
   D-Erythrose 4-phosphate + H2O + NAD+ <=> 4-Phospho-D-erythronate + 2 H+ + NADH  (cytosol)
   Genes: gap [WP_043349563_1]

105. Erythronate 4-phosphate (4per) dehydrogenase, EC 1.1.1.290
   4-Phospho-D-erythronate + NAD+ <=> H+ + NADH + 2-Oxo-3-hydroxy-4-phosphobutanoate  (cytosol)

106. GDP diphosphokinase, EC 2.7.6.5
   ATP + GDP => AMP + H+ + Guanosine 3',5'-bis(diphosphate)  (cytosol)
   Genes: WP_043345031.1 or WP_043351387.1

107. Guanosine-3',5'-bis(diphosphate) 3'-diphosphatase, EC 3.1.7.2
   H2O + Guanosine 3',5'-bis(diphosphate) => GDP + Diphosphate  (cytosol)
   Genes: WP_043351387.1

108. GTP cyclohydrolase I, EC 3.5.4.16
   GTP + H2O => 2-Amino-4-hydroxy-6-(erythro-1,2,3-trihydroxypropyl)dihydropteridine triphosphate + Formate + H+  (cytosol)
   Genes: WP_043348288.1 or folE [WP_043356575_1]

109. Dihydroneopterin triphosphate pyrophosphatase, EC 3.6.1.67
   2-Amino-4-hydroxy-6-(erythro-1,2,3-trihydroxypropyl)dihydropteridine triphosphate + H2O => Dihydroneopterin monophosphate + H+ + Diphosphate  (cytosol)
   Genes: WP_043344757.1 or WP_043347349.1 or WP_043348348.1 or WP_043349734.1 or WP_043349769.1 or WP_043350379.1 or WP_043351230.1 or WP_043355640.1

110. Dihydroneopterin monophosphate dephosphorylase, EC 3.6.1.-
   Dihydroneopterin monophosphate + H2O => Dihydroneopterin + Phosphate  (cytosol)
   Genes: WP_043347349.1 or WP_043349734.1 or WP_043350379.1 or WP_043355640.1 or WP_043356911.1

111. Dihydroneopterin aldolase reversible, EC 4.1.2.25
   Dihydroneopterin <=> 6-hydroxymethyl dihydropterin + Glycolaldehyde  (cytosol)

112. 6-hydroxymethyl-dihydropterin pyrophosphokinase, EC 2.7.6.3
   6-hydroxymethyl dihydropterin + ATP => 6-hydroxymethyl-dihydropterin pyrophosphate + AMP + H+  (cytosol)
   Genes: WP_043349393.1

113. GTP cyclohydrolase II (25drapp), EC 3.5.4.25
   GTP + 3 H2O => 2,5-Diamino-6-(ribosylamino)-4-(3H)-pyrimidinone 5'-phosphate + Formate + 2 H+ + Diphosphate  (cytosol)
   Genes: WP_043355124.1

114. Diaminohydroxyphosphoribosylaminopryrimidine deaminase (25drapp), EC 3.5.4.26
   2,5-Diamino-6-(ribosylamino)-4-(3H)-pyrimidinone 5'-phosphate + H+ + H2O => 5-Amino-6-(5'-phosphoribosylamino)uracil + Ammonium  (cytosol)
   Genes: WP_043348566.1

115. 5-amino-6-(5-phosphoribosylamino)uracil reductase, EC 1.1.1.193
   5-Amino-6-(5'-phosphoribosylamino)uracil + H+ + NADPH => 5-Amino-6-(5'-phosphoribitylamino)uracil + NADP+  (cytosol)
   Genes: WP_043348566.1 or WP_082055062.1

116. Pyrimidine phosphatase, EC 3.1.3.-
   5-Amino-6-(5'-phosphoribitylamino)uracil + H2O => 4-(1-D-Ribitylamino)-5-aminouracil + Phosphate  (cytosol)
   Genes: WP_043342938.1

117. GTP diphosphokinase, EC 2.7.6.5
   ATP + GTP => AMP + Guanosine 3'-diphosphate 5'-triphosphate + H+  (cytosol)
   Genes: WP_043345031.1 or WP_043345067.1

118. Guanosine 3'-diphosphate 5'-triphosphate 3'-diphosphatase, EC 3.1.7.2
   Guanosine 3'-diphosphate 5'-triphosphate + H2O => GTP + Diphosphate  (cytosol)
   Genes: WP_043351387.1

119. Guanosine-5'-triphosphate,3'-diphosphate diphosphatase, EC 3.6.1.40
   Guanosine 3'-diphosphate 5'-triphosphate + H2O => H+ + Phosphate + Guanosine 3',5'-bis(diphosphate)  (cytosol)
   Genes: WP_043347570.1

120. Hydroxymethylpyrimidine kinase (ATP), EC 2.7.1.49
   4-Amino-5-hydroxymethyl-2-methylpyrimidine + ATP => 4-Amino-2-methyl-5-phosphomethylpyrimidine + ADP + H+  (cytosol)
   Genes: WP_043343151.1

121. Isochorismate synthase, EC 5.4.4.2
   Chorismate <=> Isochorismate  (cytosol)

122. Isochorismatase, EC 3.3.2.1
   H2O + Isochorismate => 2,3-Dihydro-2,3-dihydroxybenzoate + Pyruvate  (cytosol)

123. 2,3-dihydro-2,3-dihydroxybenzoate dehydrogenase, EC 1.3.1.28
   2,3-Dihydro-2,3-dihydroxybenzoate + NAD+ <=> 2,3-Dihydroxybenzoate + H+ + NADH  (cytosol)
   Genes: WP_043353246.1 or WP_043353512.1 or WP_043355859.1 or WP_043358168.1

124. 2,3-dihydroxybenzoate adenylate synthase, EC 2.7.7.58
   2,3-Dihydroxybenzoate + ATP + H+ => (2,3-Dihydroxybenzoyl)adenylate + Diphosphate  (cytosol)
   Genes: WP_082055074.1

125. Enterochelin synthase
   3 (2,3-Dihydroxybenzoyl)adenylate + 3 L-seryl-AMP => 6 AMP + Enterochelin + 9 H+  (cytosol)

126. Lipoyl(octanoyl) transferase
   H+ + Octanoyl-ACP (n-C8:0ACP) => Acyl carrier protein + Octanoate (protein bound)  (cytosol)
   Genes: WP_043342802.1

127. 3-methyl-2-oxobutanoate hydroxymethyltransferase, EC 2.1.2.11
   3-Methyl-2-oxobutanoate + H2O + 5,10-Methylenetetrahydrofolate => 2-Dehydropantoate + 5,6,7,8-Tetrahydrofolate  (cytosol)
   Genes: WP_043349399.1

128. 2-dehydropantoate 2-reductase, EC 1.1.1.169
   2-Dehydropantoate + H+ + NADPH => NADP+ + (R)-Pantoate  (cytosol)
   Genes: WP_043350889.1 or WP_052495305.1

129. NAD diphosphatase, EC 3.6.1.9
   H2O + NAD+ => AMP + 2 H+ + NMN  (cytosol)
   Genes: F7R26_RS07195 [WP_043345274_1] or WP_043346964.1

130. Nicotinamide-nucleotide adenylyltransferase, EC 2.7.7.18
   ATP + H+ + NMN => NAD+ + Diphosphate  (cytosol)
   Genes: WP_052494407.1 or WP_052494754.1

131. NAD kinase, EC 2.7.1.23
   ATP + NAD+ => ADP + H+ + NADP+  (cytosol)
   Genes: WP_043344855.1

132. Nicotinamidase, EC 3.5.1.19
   H2O + Nicotinamide => Nicotinate + Ammonium  (cytosol)
   Genes: WP_043346630.1 or WP_043356401.1

133. Nicotinic acid mononucleotide pyrophosphorylase, EC 6.3.4.21
   ATP + H2O + Nicotinate + 5-Phospho-alpha-D-ribose 1-diphosphate => ADP + Nicotinate D-ribonucleotide + Phosphate + Diphosphate  (cytosol)
   Genes: WP_043347950.1

134. Naphthoate synthase, EC 4.1.3.36
   O-Succinylbenzoyl-CoA => CoA + 1,4-Dihydroxy-2-naphthoate  (cytosol)
   Genes: badI [WP_043353513_1]

135. Pyridoxal kinase, EC 2.7.1.35
   ATP + Pyridoxal => ADP + H+ + Pyridoxal 5'-phosphate  (cytosol)

136. Ribosylnicotinamide kinase, EC 2.7.1.22
   ATP + N Ribosylnicotinamide C11H15N2O5 => ADP + H+ + NMN  (cytosol)
   Genes: WP_082054872.1

137. (L-seryl)adenylate synthase
   ATP + H+ + L-Serine <=> Diphosphate + L-seryl-AMP  (cytosol)
   Genes: WP_043349294.1

Subsystem: Cofactor and Prosthetic Group Biosynthesis